Cysteine Metabolism in Gordonia soli NBRC 108243
Subsystem of EMBL GEMs Gordonia soli NBRC 108243, a genome-scale metabolic model of Gordonia soli NBRC 108243. It holds 9 reactions and 13 genes.
The model file names no subsystems; reactions are grouped by the subsystem or pathway that their identifiers have in BiGG, VMH, KEGG or MetaCyc, so a group may be only a fragment of its pathway.

reaction | equation | compartment | EC | gene rule | PMID
AMPTASECG: Alanyl aminopeptidase (cys-gly) | Cys-Gly + H2O → L-Cysteine + Glycine | cytosol | 3.4.13.18 | WP_007622636.1 or WP_040510601.1 | -
AHSERL4: Cysteine synthase  Thiosulfate | O-Acetyl-L-serine + Reduced thioredoxin + Thiosulfate ⇌ Acetate + L-Cysteine + H+ + Sulfite + Oxidized thioredoxin | cytosol | 2.5.1.47, 2.5.1.49, 4.2.99.8 | - | -
CYSTA: Cysteine transaminase | 2-Oxoglutarate + L-Cysteine ⇌ L-Glutamate + Mercaptopyruvate | cytosol | 2.6.1.3 | WP_007616641.1 | -
SADT2: Sulfate adenyltransferase | ATP + GTP + H2O + Sulfate → Adenosine 5'-phosphosulfate + GDP + Phosphate + Diphosphate | cytosol | 2.7.7.4 | WP_007619320.1 or (WP_007620579.1 and WP_051989698.1) | -
ADSK: Adenylyl-sulfate kinase | Adenosine 5'-phosphosulfate + ATP → ADP + H+ + 3'-Phosphoadenylyl sulfate | cytosol | 2.7.1.25 | WP_007620654.1 or (WP_007620579.1 and WP_051989698.1) | -
PAPSR: Phosphoadenylyl-sulfate reductase (thioredoxin) | 3'-Phosphoadenylyl sulfate + Reduced thioredoxin → 2 H+ + Adenosine 3',5'-bisphosphate + Sulfite + Oxidized thioredoxin | cytosol | 1.8.4.8 | WP_007617303.1 or WP_007622391.1 | -
BPNT: 3',5'-bisphosphate nucleotidase | H2O + Adenosine 3',5'-bisphosphate → AMP + Phosphate | cytosol | 3.1.3.7 | WP_083862704.1 | -
SERAT: Serine O-acetyltransferase | Acetyl-CoA + L-Serine ⇌ O-Acetyl-L-serine + Coenzyme A | cytosol | 2.3.1.30 | WP_007621153.1 | -
CYSS: Cysteine synthase | O-Acetyl-L-serine + Hydrogen sulfide → Acetate + L-Cysteine + H+ | cytosol | 2.5.1.65 | WP_007621870.1 or WP_040509943.1 | -